Solute transport > primary active transport > V-type ATPase complex > peripheral V1 subcomplex > subunit G
Asparagus officinalis, MapMan bin assignment (PLAZA 5.0)

Identifier: 24.1.1.2.7
Parent bin: Solute transport > primary active transport > V-type ATPase complex > peripheral V1 subcomplex

Genes assigned to this bin (4):
- evm.TU.AsparagusV1_01.286.V1.1
- evm.TU.AsparagusV1_01.3264.V1.1
- evm.TU.AsparagusV1_02.1318.V1.1
- evm.TU.AsparagusV1_04.1402.V1.1
